MapMan bin: amino acid metabolism > degradation > aspartate family
Species: Eucalyptus grandis
Database: MapMan bin assignment (MapMan 3, Phytozome 201)
Identifier: 13.2.3
Parent bin: amino acid metabolism > degradation
Child terms with annotated genes: amino acid metabolism > degradation > aspartate family > asparagine (1); amino acid metabolism > degradation > aspartate family > threonine (7); amino acid metabolism > degradation > aspartate family > methionine (7); amino acid metabolism > degradation > aspartate family > lysine (4)

amino acid metabolism > degradation > aspartate family > asparagine (1):
LOC104421003

amino acid metabolism > degradation > aspartate family > threonine (7):
- EUGRSUZ_A01589
- EUGRSUZ_F00749
- EUGRSUZ_L03428
- LOC104436244 (probable lactoylglutathione lyase, chloroplastic)
- LOC104438247 (probable lactoylglutathione lyase, chloroplastic)
- methylglyoxal
- XM_030635863.1

amino acid metabolism > degradation > aspartate family > methionine (7):
LOC104414589, EUGRSUZ_H03174, LOC104414593, LOC104414596, LOC104440774, LOC104449586, LOC104441613

amino acid metabolism > degradation > aspartate family > lysine (4):
2-aminoadipic acid, glutarate, LOC104437949, XM_030646313.1
